Organism: Cucumis sativus L.
Source: MapMan bin assignment (PLAZA 5.0)

Genes assigned to this bin (1):
- CsaV3_2G031440

MapMan bin: Protein homeostasis > ubiquitin-proteasome system > ubiquitin-fold protein deconjugation > RUB deconjugation > COP9 signalosome complex > component CSN5
Identifier: 19.2.3.3.1.5
Parent bin: Protein homeostasis > ubiquitin-proteasome system > ubiquitin-fold protein deconjugation > RUB deconjugation > COP9 signalosome complex
